A KEGG organism pathway
Organism: Singulisphaera photorubra (Prokaryotes > Bacteria > Planctomycetota > Singulisphaera)
Projected from a reference pathway through KEGG orthologs, so not all of it need apply to this organism.
Only part of this genome's gene assignments is listed here.

[Reaction sequence 1 (genes listed for only part of it)]
1. Acetyl-[acyl-carrier protein] + Malonyl-[acyl-carrier protein] => Acetoacetyl-[acp]. Acetyl-[acyl-carrier protein] + Malonyl-[acyl-carrier protein] <=> Acetoacetyl-[acp] + CO2 + Acyl-carrier protein (R04355, EC 2.3.1.179). Catalysed by 3-oxoacyl-[acyl-carrier-protein] synthase II: V5E97_36540, fabF (V5E97_38500).
2. Acetoacetyl-[acp] <=> (3R)-3-Hydroxybutanoyl-[acyl-carrier protein]. Reaction R04533.
3. (3R)-3-Hydroxybutanoyl-[acyl-carrier protein] <=> But-2-enoyl-[acyl-carrier protein]. (3R)-3-Hydroxybutanoyl-[acyl-carrier protein] <=> But-2-enoyl-[acyl-carrier protein] + H2O (R04428, EC 4.2.1.59). Catalysed by 3-hydroxyacyl-[acyl-carrier-protein] dehydratase: V5E97_34400.
4. But-2-enoyl-[acyl-carrier protein] <=> Butyryl-[acp]. Reaction R04429 or R04430.
5. Butyryl-[acp] + Malonyl-[acyl-carrier protein] => 3-Oxohexanoyl-[acp]. Butyryl-[acp] + Malonyl-[acyl-carrier protein] <=> 3-Oxohexanoyl-[acp] + CO2 + Acyl-carrier protein (R04952, EC 2.3.1.179). Catalysed by 3-oxoacyl-[acyl-carrier-protein] synthase II: V5E97_36540, fabF.
6. 3-Oxohexanoyl-[acp] <=> (3R)-3-Hydroxyhexanoyl-[acyl-carrier protein]. Reaction R04953.
7. (3R)-3-Hydroxyhexanoyl-[acyl-carrier protein] <=> trans-Hex-2-enoyl-[acp]. (3R)-3-Hydroxyhexanoyl-[acyl-carrier protein] <=> trans-Hex-2-enoyl-[acp] + H2O (R04954, EC 4.2.1.59). Catalysed by 3-hydroxyacyl-[acyl-carrier-protein] dehydratase: V5E97_34400.
8. trans-Hex-2-enoyl-[acp] <=> Hexanoyl-[acp]. Reaction R04955 or R04956.
9. Hexanoyl-[acp] + Malonyl-[acyl-carrier protein] => 3-Oxooctanoyl-[acp]. Hexanoyl-[acp] + Malonyl-[acyl-carrier protein] <=> 3-Oxooctanoyl-[acp] + CO2 + Acyl-carrier protein (R04957, EC 2.3.1.179). Catalysed by 3-oxoacyl-[acyl-carrier-protein] synthase II: V5E97_36540, fabF.
10. 3-Oxooctanoyl-[acp] <=> (3R)-3-Hydroxyoctanoyl-[acyl-carrier protein]. Reaction R04536.
11. (3R)-3-Hydroxyoctanoyl-[acyl-carrier protein] <=> trans-Oct-2-enoyl-[acp]. (3R)-3-Hydroxyoctanoyl-[acyl-carrier protein] <=> trans-Oct-2-enoyl-[acp] + H2O (R04537, EC 4.2.1.59). Catalysed by 3-hydroxyacyl-[acyl-carrier-protein] dehydratase: V5E97_34400.
12. trans-Oct-2-enoyl-[acp] <=> Octanoyl-[acp]. Reaction R04958 or R04959.
13. Octanoyl-[acp] + Malonyl-[acyl-carrier protein] => 3-Oxodecanoyl-[acp]. Octanoyl-[acp] + Malonyl-[acyl-carrier protein] <=> 3-Oxodecanoyl-[acp] + CO2 + Acyl-carrier protein (R04960, EC 2.3.1.179). Catalysed by 3-oxoacyl-[acyl-carrier-protein] synthase II: V5E97_36540, fabF.
14. 3-Oxodecanoyl-[acp] <=> (3R)-3-Hydroxydecanoyl-[acyl-carrier protein]. Reaction R04534.
15. (3R)-3-Hydroxydecanoyl-[acyl-carrier protein] <=> trans-Dec-2-enoyl-[acp]. (3R)-3-Hydroxydecanoyl-[acyl-carrier protein] <=> trans-Dec-2-enoyl-[acp] + H2O (R04535, EC 4.2.1.59). Catalysed by 3-hydroxyacyl-[acyl-carrier-protein] dehydratase: V5E97_34400.
16. trans-Dec-2-enoyl-[acp] <=> Decanoyl-[acp]. Reaction R04961 or R04962.
17. Decanoyl-[acp] + Malonyl-[acyl-carrier protein] => 3-Oxododecanoyl-[acp]. Decanoyl-[acp] + Malonyl-[acyl-carrier protein] <=> 3-Oxododecanoyl-[acp] + CO2 + Acyl-carrier protein (R04963, EC 2.3.1.179). Catalysed by 3-oxoacyl-[acyl-carrier-protein] synthase II: V5E97_36540, fabF.
18. 3-Oxododecanoyl-[acp] <=> (3R)-3-Hydroxydodecanoyl-[acyl-carrier protein]. Reaction R04964.
19. (3R)-3-Hydroxydodecanoyl-[acyl-carrier protein] <=> trans-Dodec-2-enoyl-[acp]. (3R)-3-Hydroxydodecanoyl-[acyl-carrier protein] <=> trans-Dodec-2-enoyl-[acp] + H2O (R04965, EC 4.2.1.59). Catalysed by 3-hydroxyacyl-[acyl-carrier-protein] dehydratase: V5E97_34400.
20. trans-Dodec-2-enoyl-[acp] <=> Dodecanoyl-[acyl-carrier protein]. Reaction R04724 or R04725.
21. Dodecanoyl-[acyl-carrier protein] + Malonyl-[acyl-carrier protein] => 3-Oxotetradecanoyl-[acp]. Dodecanoyl-[acyl-carrier protein] + Malonyl-[acyl-carrier protein] <=> 3-Oxotetradecanoyl-[acp] + CO2 + Acyl-carrier protein (R04726, EC 2.3.1.179). Catalysed by 3-oxoacyl-[acyl-carrier-protein] synthase II: V5E97_36540, fabF.
22. 3-Oxotetradecanoyl-[acp] <=> (3R)-3-Hydroxytetradecanoyl-[acyl-carrier protein]. Reaction R04566.
23. (3R)-3-Hydroxytetradecanoyl-[acyl-carrier protein] <=> trans-Tetradec-2-enoyl-[acp]. (3R)-3-Hydroxytetradecanoyl-[acyl-carrier protein] <=> trans-Tetradec-2-enoyl-[acp] + H2O (R04568, EC 4.2.1.59). Catalysed by 3-hydroxyacyl-[acyl-carrier-protein] dehydratase: V5E97_34400.
24. trans-Tetradec-2-enoyl-[acp] <=> Tetradecanoyl-[acp]. Reaction R04966 or R04967.
25. Tetradecanoyl-[acp] + Malonyl-[acyl-carrier protein] => 3-Oxohexadecanoyl-[acp]. Tetradecanoyl-[acp] + Malonyl-[acyl-carrier protein] <=> 3-Oxohexadecanoyl-[acp] + CO2 + Acyl-carrier protein (R04968, EC 2.3.1.179). Catalysed by 3-oxoacyl-[acyl-carrier-protein] synthase II: V5E97_36540, fabF.
26. 3-Oxohexadecanoyl-[acp] <=> (3R)-3-Hydroxypalmitoyl-[acyl-carrier protein]. Reaction R04543.
27. (3R)-3-Hydroxypalmitoyl-[acyl-carrier protein] <=> trans-Hexadec-2-enoyl-[acp]. (3R)-3-Hydroxypalmitoyl-[acyl-carrier protein] <=> trans-Hexadec-2-enoyl-[acp] + H2O (R04544, EC 4.2.1.59). Catalysed by 3-hydroxyacyl-[acyl-carrier-protein] dehydratase: V5E97_34400.
28. trans-Hexadec-2-enoyl-[acp] <=> Hexadecanoyl-[acp]. Reaction R04969 or R04970.

[Further reactions]
Acetyl-CoA <=> Malonyl-CoA. ATP + Acetyl-CoA + HCO3- <=> ADP + Orthophosphate + Malonyl-CoA (R00742, EC 6.4.1.2). Catalysed by acetyl-CoA carboxylase, biotin carboxylase subunit: accC (V5E97_26055); acetyl-CoA carboxylase carboxyl transferase subunit beta: accD (V5E97_29495); acetyl-CoA carboxylase biotin carboxyl carrier protein: accB (V5E97_26060).
Acyl-[acyl-carrier protein] + Malonyl-[acyl-carrier protein] => 3-Oxoacyl-[acyl-carrier protein]. Acyl-[acyl-carrier protein] + Malonyl-[acyl-carrier protein] <=> 3-Oxoacyl-[acyl-carrier protein] + CO2 + Acyl-carrier protein (R02768, EC 2.3.1.179). Catalysed by 3-oxoacyl-[acyl-carrier-protein] synthase II: V5E97_36540, fabF.
(3R)-3-Hydroxyacyl-[acyl-carrier protein] <=> trans-2,3-Dehydroacyl-[acyl-carrier protein]. (3R)-3-Hydroxyacyl-[acyl-carrier protein] <=> trans-2,3-Dehydroacyl-[acyl-carrier protein] + H2O (R10208, EC 4.2.1.59). Catalysed by 3-hydroxyacyl-[acyl-carrier-protein] dehydratase: V5E97_34400.
Hexadecanoyl-[acp] + Malonyl-[acyl-carrier protein] => 3-Oxostearoyl-[acp]. Hexadecanoyl-[acp] + Malonyl-[acyl-carrier protein] <=> 3-Oxostearoyl-[acp] + Acyl-carrier protein + CO2 (R07762, EC 2.3.1.179). Catalysed by 3-oxoacyl-[acyl-carrier-protein] synthase II: V5E97_36540, fabF.
(3R)-3-Hydroxyoctadecanoyl-[acyl-carrier protein] <=> (2E)-Octadecenoyl-[acp]. (3R)-3-Hydroxyoctadecanoyl-[acyl-carrier protein] <=> (2E)-Octadecenoyl-[acp] + H2O (R07764, EC 2.3.1.-, 4.2.1.-). Catalysed by 3-hydroxyacyl-[acyl-carrier-protein] dehydratase: V5E97_34400.

This pathway is Fatty acid biosynthesis - Singulisphaera photorubra.
KEGG pathway sing00061
Class: Metabolism > Lipid metabolism

[Modules complete in this genome]
Fatty acid biosynthesis, elongation (M00083)
